Organism: Mycobacteroides abscessus ATCC 19977, genome GCF_000069185.1 (Actinomycetota); 5 of 8 orthologous groups of one pathway present.

- PlsC, 1-acyl-sn-glycerol-3-phosphate acyltransferase (COG0204; EC 2.3.1.51): MAB_RS00980 (WP_005084095.1, 268 aa), MAB_RS00985 (WP_005112884.1, 254 aa), MAB_RS10155 (WP_005080236.1, 245 aa), MAB_RS17030 (WP_005081343.1, 289 aa), MAB_RS20295 (WP_005080281.1, 357 aa)
- CdsA, CDP-diglyceride synthetase (COG0575; EC 2.7.7.41): MAB_RS16155 (WP_005088336.1, 292 aa)
- Psd, Phosphatidylserine decarboxylase (COG0688; EC 4.1.1.65): MAB_RS03380 (WP_005113180.1, 237 aa)
- PgsA, Phosphatidylglycerophosphate synthase (COG0558; EC 2.7.8.5): MAB_RS12230 (WP_005079356.1, 198 aa), MAB_RS14685 (WP_005057532.1, 220 aa), MAB_RS15575 (WP_005093751.1, 199 aa)
- PgpB, Membrane-associated phospholipid phosphatase (COG0671; EC 3.1.3.27): MAB_RS01150 (WP_005091992.1, 497 aa), MAB_RS01155 (WP_005091994.1, 226 aa)
Not found in this genome: PlsB (COG2937), Cls (COG1502), PgpA (COG1267)

Pathway or system: Phospholipid biosynthesis.
